PH01000000G0910 targets
Phyllostachys heterocycla, PlantRegMap

Method: promoter motif matches that lie in conserved elements or pass the FunTFBS conservation filter

Targets with a functional binding site (FunTFBS) (21):
PH01000303G0990, PH01000177G0350, PH01000535G0790, PH01004401G0060, PH01000374G0880, PH01000027G0800, PH01002250G0270, PH01000004G1860, PH01000239G0590, PH01002931G0270, PH01001091G0290, PH01000230G0210, PH01002509G0130, PH01000718G0760, PH01002526G0340, PH01001121G0250, PH01004769G0020, PH01000117G0470, PH01000052G1130, PH01001584G0350, PH01000006G0610

Targets with a motif in a conserved element (19):
PH01000476G0800 PH01001583G0240 PH01000196G0930 PH01000696G0320 PH01001672G0180 PH01000159G0600 PH01002632G0060 PH01000652G0070 PH01000666G0480 PH01001507G0110 PH01000569G0500 PH01002045G0110 PH01002111G0240 PH01000032G0070 PH01001309G0120 PH01000515G0660 PH01001587G0200 PH01002714G0180 PH01000862G0470
